Thiamine metabolism - Yersinia ruckeri YRB
KEGG pathway yru00730
Organism: Yersinia ruckeri YRB (Prokaryotes > Bacteria > Enterobacteria > Yersinia)
The steps and any description are KEGG's general ones. This genome's genes are matched to them by orthology.
Class: Metabolism > Metabolism of cofactors and vitamins

[Thiamine biosynthesis, prokaryotes, AIR (+ DXP/tyrosine) => TMP/TPP (module M00127, complete in this genome)]
1) Sulfur-carrier protein => Adenylyl-[sulfur-carrier protein]. Sulfur-carrier protein + ATP <=> Adenylyl-[sulfur-carrier protein] + Diphosphate (R07459, EC 2.7.7.73). Catalysed by sulfur carrier protein ThiS adenylyltransferase: BD65_1644.
2) Adenylyl-[sulfur-carrier protein] => Thiocarboxy-[sulfur-carrier protein]. [Enzyme]-S-sulfanylcysteine + Adenylyl-[sulfur-carrier protein] + Reduced acceptor <=> AMP + Thiocarboxy-[sulfur-carrier protein] + [Enzyme]-cysteine + Acceptor (R07461, EC 2.8.1.4). Catalysed by tRNA uracil 4-sulfurtransferase: thiI (BD65_2813).
3) New starting compound: L-Tyrosine => Iminoglycine. L-Tyrosine + S-Adenosyl-L-methionine + Reduced acceptor <=> Iminoglycine + 4-Cresol + 5'-Deoxyadenosine + L-Methionine + Acceptor (R10246, EC 4.1.99.19). Catalysed by 2-iminoacetate synthase: thiH (BD65_1647).
4) 1-Deoxy-D-xylulose 5-phosphate + Iminoglycine + Thiocarboxy-[sulfur-carrier protein] => 2-[(2R,5Z)-2-Carboxy-4-methylthiazol-5(2H)-ylidene]ethyl phosphate. 1-Deoxy-D-xylulose 5-phosphate + Iminoglycine + Thiocarboxy-[sulfur-carrier protein] <=> 2-[(2R,5Z)-2-Carboxy-4-methylthiazol-5(2H)-ylidene]ethyl phosphate + Sulfur-carrier protein + 2 H2O (R10247, EC 2.8.1.10). Catalysed by thiazole synthase: BD65_1646.
5) 2-[(2R,5Z)-2-Carboxy-4-methylthiazol-5(2H)-ylidene]ethyl phosphate => 2-(2-Carboxy-4-methylthiazol-5-yl)ethyl phosphate. Reaction R09977. No gene is listed for this step.
6) New starting compound: Aminoimidazole ribotide => 4-Amino-2-methyl-5-(phosphooxymethyl)pyrimidine. Aminoimidazole ribotide + S-Adenosyl-L-methionine <=> 4-Amino-2-methyl-5-(phosphooxymethyl)pyrimidine + 5'-Deoxyadenosine + L-Methionine + Formate + CO (R03472, EC 4.1.99.17). Catalysed by phosphomethylpyrimidine synthase: thiC (BD65_1642).
7) 4-Amino-2-methyl-5-(phosphooxymethyl)pyrimidine => 4-Amino-5-hydroxymethyl-2-methylpyrimidine diphosphate. ATP + 4-Amino-2-methyl-5-(phosphooxymethyl)pyrimidine <=> ADP + 4-Amino-5-hydroxymethyl-2-methylpyrimidine diphosphate (R04509, EC 2.7.4.7). Catalysed by hydroxymethylpyrimidine/phosphomethylpyrimidine kinase: thiD (BD65_1022).
8) 4-Amino-5-hydroxymethyl-2-methylpyrimidine diphosphate + 2-(2-Carboxy-4-methylthiazol-5-yl)ethyl phosphate => Thiamin monophosphate. 4-Amino-5-hydroxymethyl-2-methylpyrimidine diphosphate + 2-(2-Carboxy-4-methylthiazol-5-yl)ethyl phosphate <=> Thiamin monophosphate + Diphosphate + CO2 (R10712, EC 2.5.1.3). Catalysed by thiamine-phosphate pyrophosphorylase: thiE (BD65_1643).
9) Thiamin monophosphate => Thiamin diphosphate. ATP + Thiamin monophosphate <=> ADP + Thiamin diphosphate (R00617, EC 2.7.4.16). Catalysed by thiamine-monophosphate kinase: thiL (BD65_2808).

[Thiamine salvage pathway, HMP/HET => TMP (module M00899, partly present)]
1) 5-(2-Hydroxyethyl)-4-methylthiazole => 4-Methyl-5-(2-phosphooxyethyl)thiazole. Reaction R04448. No gene is listed for this step.
2) New starting compound: 4-Amino-5-hydroxymethyl-2-methylpyrimidine => 4-Amino-2-methyl-5-(phosphooxymethyl)pyrimidine. ATP + 4-Amino-5-hydroxymethyl-2-methylpyrimidine <=> ADP + 4-Amino-2-methyl-5-(phosphooxymethyl)pyrimidine (R03471, EC 2.7.1.49). Catalysed by hydroxymethylpyrimidine/phosphomethylpyrimidine kinase: thiD.
3) 4-Amino-2-methyl-5-(phosphooxymethyl)pyrimidine => 4-Amino-5-hydroxymethyl-2-methylpyrimidine diphosphate. Reaction R04509 (thiD), as in step 7 of module M00127.
4) 4-Amino-5-hydroxymethyl-2-methylpyrimidine diphosphate + 4-Methyl-5-(2-phosphooxyethyl)thiazole => Thiamin monophosphate. 4-Amino-5-hydroxymethyl-2-methylpyrimidine diphosphate + 4-Methyl-5-(2-phosphooxyethyl)thiazole <=> Diphosphate + Thiamin monophosphate (R03223, EC 2.5.1.3). Catalysed by thiamine-phosphate pyrophosphorylase: thiE.

[Further reactions]
Thiamin monophosphate => Thiamine. Thiamin monophosphate + H2O <=> Thiamine + Orthophosphate (R02135, EC 3.1.3.100). Catalysed by ribosome biogenesis GTPase / thiamine phosphate phosphatase: rsgA (BD65_2283).
Thiamin diphosphate => Thiamin monophosphate. Thiamin diphosphate + H2O <=> Thiamin monophosphate + Orthophosphate (R00615, EC 3.6.1.-). Catalysed by ribosome biogenesis GTPase / thiamine phosphate phosphatase: rsgA.
Thiamin diphosphate => Thiamin triphosphate. Thiamin diphosphate + ADP <=> Thiamin triphosphate + AMP (R11319, EC 2.7.4.3). Catalysed by adenylate kinase: adk (BD65_2872).
Thiamine => Thiamin monophosphate. ATP + Thiamine <=> ADP + Thiamin monophosphate (R02134, EC 2.7.1.89). Catalysed by thiamine kinase: thiK (BD65_69).
D-Glyceraldehyde 3-phosphate + Pyruvate => 1-Deoxy-D-xylulose 5-phosphate. Pyruvate + D-Glyceraldehyde 3-phosphate <=> 1-Deoxy-D-xylulose 5-phosphate + CO2 (R05636, EC 2.2.1.7). Catalysed by 1-deoxy-D-xylulose-5-phosphate synthase: dxs (BD65_2810).
[Enzyme]-cysteine + L-Cysteine => [Enzyme]-S-sulfanylcysteine. [Enzyme]-cysteine + L-Cysteine <=> [Enzyme]-S-sulfanylcysteine + L-Alanine (R07460, EC 2.8.1.7). Catalysed by cysteine desulfurase: iscS (BD65_1048).

[Modules complete in this genome]
Thiamine biosynthesis, prokaryotes, AIR (+ DXP/tyrosine) => TMP/TPP (M00127)
